Alginate biosynthesis in Desulfarculus baarsii DSM 2075

Class: Glycan biosynthesis. Proteins placed by automatic annotation (unreviewed entries).

Other members. Genes: Deba_2074 (E1QIC2)
